# RNA degradation - Cupriavidus gilardii
KEGG pathway cgd03018
Organism: Cupriavidus gilardii (Prokaryotes > Bacteria > Betaproteobacteria > Cupriavidus)
Projected from a reference pathway through KEGG orthologs, so not all of it need apply to this organism.
Class: Genetic Information Processing > Folding, sorting and degradation

Genes
- nudH (CR3_2381): RNA pyrophosphohydrolase [K08311; EC 3.6.1.-]
- rne (CR3_1871): ribonuclease E [K08300; EC 3.1.26.12]
- CR3_0967: enolase [K01689; EC 4.2.1.11]
- pnp (CR3_0855): polynucleotide phosphorylase/polyadenylase [K00962; EC 2.7.7.8]
- srmB (CR3_1944): Superfamily II DNA and RNA helicase [K11927; EC 5.6.2.7]
- rhlE (CR3_2142): RNA helicase [K11927; EC 5.6.2.7]
- rnr (CR3_1685): ribonuclease R [K12573; EC 3.1.13.1]
- recQ (CR3_4235): ATP-dependent DNA helicase RecQ [K03654; EC 5.6.2.4]
- recQ (CR3_2591): ATP-dependent DNA helicase RecQ [K03654; EC 5.6.2.4]
- rho (CR3_1728): transcription termination factor Rho [K03628]
- dnaK (CR3_2276): molecular chaperone DnaK [K04043]
- groEL (CR3_2014): molecular chaperone GroEL [K04077; EC 5.6.1.7]
- hfq (CR3_1695): RNA-binding protein Hfq [K03666]
- CR3_2062: hypothetical protein [K22468; EC 2.7.4.34]
- pcnB (CR3_2267): poly(A) polymerase [K00970; EC 2.7.7.19]
